One subsystem of Path2Models BMID000000141392, a genome-scale metabolic model of Trichoplax adhaerens: 5 reactions and 2 genes.
The model assigns no subsystems; reactions are grouped by the KEGG pathway of their KEGG reaction, so a group may be only a fragment of its pathway. Arrows are two-way because the pipeline did not curate directions.

1. 1-methylxanthine:oxygen oxidoreductase, EC 1.17.3.2
   hydrogen peroxide + 1-methyluric acid <-> 1-methyl-7H-xanthine + H2O + dioxygen  (intracellular)
   Genes: TRIADDRAFT_26553 or TRIADDRAFT_27111
   KEGG R07942

2. 3,7-dimethylxanthine:oxygen oxidoreductase, EC 1.17.3.2
   H2O + dioxygen + theobromine <-> hydrogen peroxide + 3,7-dimethyluric acid  (intracellular)
   Genes: TRIADDRAFT_26553 or TRIADDRAFT_27111
   KEGG R07978

3. 7-methylxanthine:oxygen oxidoreductase, EC 1.17.3.2
   H2O + dioxygen + 7-methylxanthine <-> hydrogen peroxide + 7-methylurate  (intracellular)
   Genes: TRIADDRAFT_26553 or TRIADDRAFT_27111
   KEGG R07979

4. 1,7-dimethylxanthine:oxygen oxidoreductase, EC 1.17.3.2
   H2O + dioxygen + 1,7-dimethylxanthine <-> hydrogen peroxide + 1,7-dimethyluric acid  (intracellular)
   Genes: TRIADDRAFT_26553 or TRIADDRAFT_27111
   KEGG R07977

5. R07945, EC 1.14.14.1
   1,7-dimethylxanthine <-> 1,7-dimethyluric acid  (intracellular)
   Genes: TRIADDRAFT_26553 or TRIADDRAFT_27111
   KEGG R07945

Subsystem: Caffeine metabolism